One subsystem of EMBL GEMs Acidovorax radicis N35, a genome-scale metabolic model of Acidovorax radicis N35: 25 reactions and 26 genes.
The model file names no subsystems; reactions are grouped by the subsystem or pathway that their identifiers have in BiGG, VMH, KEGG or MetaCyc, so a group may be only a fragment of its pathway.

- 5-amino-1-(5-phospho-D-ribosyl)imidazole-4-carboxylate <-> 5-phosphoribosyl-5-carboxyaminoimidazole in the cytosol. Phosphoribosylaminoimidazole carboxylase (mutase rxn) (EC 5.4.99.18), encoded by WP_010464253.1.
- L-Aspartate + Carbamoyl phosphate -> N-Carbamoyl-L-aspartate + H+ + Phosphate in the cytosol. Aspartate carbamoyltransferase (EC 2.1.3.2), encoded by WP_010459504.1.
- (S)-Dihydroorotate + H2O <-> N-Carbamoyl-L-aspartate + H+ in the cytosol. Dihydroorotase (EC 3.5.2.3), encoded by WP_010459501.1 or WP_010462434.1 or WP_010466594.1.
- ATP + L-Glutamine + H2O + UTP -> ADP + CTP + L-Glutamate + 2 H+ + Phosphate in the cytosol. CTP synthase (glutamine) (EC 6.3.4.2), encoded by WP_010464005.1.
- (S)-Dihydroorotate + Ubiquinone-8 -> Orotate + Ubiquinol-8 in the cytosol. Dihydoorotic acid dehydrogenase (quinone8), encoded by WP_010458407.1.
- Orotidine 5'-phosphate + Diphosphate <-> Orotate + 5-Phospho-alpha-D-ribose 1-diphosphate in the cytosol. Orotate phosphoribosyltransferase (EC 2.4.2.10), encoded by WP_010467047.1.
- L-Glutamine + H2O + 5-Phospho-alpha-D-ribose 1-diphosphate -> L-Glutamate + Diphosphate + 5-Phospho-beta-D-ribosylamine in the cytosol. Glutamine phosphoribosyldiphosphate amidotransferase (EC 2.4.2.14), encoded by WP_010465786.1.
- ATP + Glycine + 5-Phospho-beta-D-ribosylamine <-> ADP + N1-(5-Phospho-D-ribosyl)glycinamide + H+ + Phosphate in the cytosol. Phosphoribosylglycinamide synthase (EC 6.3.4.13), encoded by WP_010458747.1.
- 10-Formyltetrahydrofolate + N1-(5-Phospho-D-ribosyl)glycinamide <-> N2-Formyl-N1-(5-phospho-D-ribosyl)glycinamide + H+ + 5,6,7,8-Tetrahydrofolate in the cytosol. Phosphoribosylglycinamide formyltransferase (EC 2.1.2.2), encoded by WP_010463466.1.
- ATP + N2-Formyl-N1-(5-phospho-D-ribosyl)glycinamide + L-Glutamine + H2O -> ADP + 2-(Formamido)-N1-(5-phospho-D-ribosyl)acetamidine + L-Glutamate + H+ + Phosphate in the cytosol. Phosphoribosylformylglycinamidine synthase (EC 6.3.5.3), encoded by WP_010461126.1.
- ATP + 2-(Formamido)-N1-(5-phospho-D-ribosyl)acetamidine -> ADP + 5-amino-1-(5-phospho-D-ribosyl)imidazole + 2 H+ + Phosphate in the cytosol. Phosphoribosylaminoimidazole synthase (EC 6.3.3.1), encoded by WP_010459230.1.
- 5-amino-1-(5-phospho-D-ribosyl)imidazole + ATP + Bicarbonate -> 5-phosphoribosyl-5-carboxyaminoimidazole + ADP + H+ + Phosphate in the cytosol. Phosphoribosylaminoimidazole carboxylase (EC 6.3.4.18), encoded by WP_010464255.1.
- 10-Formyltetrahydrofolate + 5-Amino-1-(5-Phospho-D-ribosyl)imidazole-4-carboxamide <-> 5-Formamido-1-(5-phospho-D-ribosyl)imidazole-4-carboxamide + 5,6,7,8-Tetrahydrofolate in the cytosol. Phosphoribosylaminoimidazolecarboxamide formyltransferase (EC 2.1.2.3), encoded by WP_010459544.1.
- H2O + IMP <-> 5-Formamido-1-(5-phospho-D-ribosyl)imidazole-4-carboxamide in the cytosol. IMP cyclohydrolase (EC 3.5.4.10), encoded by WP_010459544.1.
- ATP + Formate + N1-(5-Phospho-D-ribosyl)glycinamide -> ADP + N2-Formyl-N1-(5-phospho-D-ribosyl)glycinamide + H+ + Phosphate in the cytosol. GAR transformylase-T (EC 2.1.2.-), encoded by WP_010462805.1.
- (S)-Dihydroorotate + Menaquinone 8 -> Menaquinol 8 + Orotate in the cytosol. Dihydroorotic acid (menaquinone-8), encoded by WP_010458407.1.
- (S)-Dihydroorotate + O2 -> Hydrogen peroxide + Orotate in the cytosol. Dihydoorotic acid dehydrogenase  irreversible (EC 1.3.99.11), encoded by WP_010458407.1.
- H+ + Orotidine 5'-phosphate -> CO2 + UMP in the cytosol. Orotidine-5'-phosphate decarboxylase (EC 4.1.1.23), encoded by WP_010463257.1 or WP_010464634.1.
- 5-amino-1-(5-phospho-D-ribosyl)imidazole-4-carboxylate + L-Aspartate + ATP -> (S)-2-[5-Amino-1-(5-phospho-D-ribosyl)imidazole-4-carboxamido]succinate + ADP + H+ + Phosphate in the cytosol. Phosphoribosylaminoimidazolesuccinocarboxamide synthase (EC 6.3.2.6), encoded by WP_010464249.1.
- (S)-2-[5-Amino-1-(5-phospho-D-ribosyl)imidazole-4-carboxamido]succinate <-> 5-Amino-1-(5-Phospho-D-ribosyl)imidazole-4-carboxamide + Fumarate in the cytosol. Adenylosuccinate lyase (EC 4.3.2.2), encoded by WP_010460821.1 or WP_010464550.1.
- N6-(1,2-Dicarboxyethyl)-AMP <-> AMP + Fumarate in the cytosol. Adenylsuccinate lyase (EC 4.3.2.2), encoded by WP_010460821.1 or WP_010464550.1.
- L-Aspartate + GTP + IMP -> N6-(1,2-Dicarboxyethyl)-AMP + GDP + 2 H+ + Phosphate in the cytosol. Adenylosuccinate synthase (EC 6.3.4.4), encoded by WP_010464185.1.
- GMP + 2 H+ + NADPH -> IMP + NADP+ + Ammonium in the cytosol. GMP reductase (EC 1.7.1.7), encoded by WP_010463537.1.
- H2O + IMP + NAD+ -> H+ + NADH + Xanthosine 5'-phosphate in the cytosol. IMP dehydrogenase (EC 1.1.1.205), encoded by WP_010458065.1 or WP_010460036.1.
- ATP + L-Glutamine + H2O + Xanthosine 5'-phosphate -> AMP + L-Glutamate + GMP + 2 H+ + Diphosphate in the cytosol. GMP synthase (EC 6.3.5.2), encoded by WP_010458071.1.

Genes: WP_010460821.1, WP_010464550.1, WP_010464185.1, WP_010459544.1, WP_010464255.1, WP_010464253.1, WP_010459504.1, WP_010464005.1, WP_010458407.1, WP_010459501.1, WP_010462434.1, WP_010466594.1, WP_010463466.1, WP_010462805.1, WP_010465786.1, WP_010463537.1, WP_010458071.1, WP_010458065.1, WP_010460036.1, WP_010463257.1, WP_010464634.1, WP_010467047.1, WP_010458747.1, WP_010459230.1, WP_010464249.1, WP_010461126.1

Subsystem: Purine and Pyrimidine Biosynthesis